CMP-3-deoxy-D-manno-octulosonate biosynthesis in Psychrobacter immobilis

Class: Nucleotide-sugar biosynthesis. Proteins placed by automatic annotation (unreviewed entries).

Sub-pathway: CMP-3-deoxy-D-manno-octulosonate from 3-deoxy-D-manno-octulosonate and CTP
Step 1 of 1: 3-deoxy-manno-octulosonate cytidylyltransferase (EC 2.7.7.38). Genes: kdsB (C8D84_10336, A0A2V2A4C5)
  3-deoxy-alpha-D-manno-oct-2-ulosonate + CTP = CMP-3-deoxy-beta-D-manno-octulosonate + diphosphate [RHEA:23448]
